Acetyl-CoA biosynthesis in Virgisporangium ochraceum

Class: Metabolic intermediate biosynthesis. Proteins placed by automatic annotation (unreviewed entries).

Sub-pathway: acetyl-CoA from acetate
Step 1 of 2: acetate kinase (EC 2.7.2.1). Genes: ackA (Voc01_038740, A0A8J3ZRP1)
  acetate + ATP = acetyl phosphate + ADP [RHEA:11352]
Step 2 of 2: phosphate acetyltransferase (EC 2.3.1.8). Genes: pta (Voc01_018150, A0A8J4EA09)
  acetyl-CoA + phosphate = acetyl phosphate + CoA [RHEA:19521]
